# Carbon fixation in photosynthetic organisms - Paracoccus methylovorus
KEGG pathway pmeh00710
Organism: Paracoccus methylovorus (Prokaryotes > Bacteria > Alphaproteobacteria > Paracoccus)
Projected from a reference pathway through KEGG orthologs, so not all of it need apply to this organism.
Class: Metabolism > Energy metabolism

[Reductive pentose phosphate cycle (Calvin cycle) (module M00165, complete in this genome)]
Step 1: CO2 + D-Ribulose 1,5-bisphosphate => 3-Phospho-D-glycerate. D-Ribulose 1,5-bisphosphate + CO2 + H2O <=> 2 3-Phospho-D-glycerate (R00024, EC 4.1.1.39). Catalysed by ribulose-bisphosphate carboxylase large chain: JWJ88_17735; ribulose-bisphosphate carboxylase small chain: JWJ88_17740.
Step 2: 3-Phospho-D-glycerate => 3-Phospho-D-glyceroyl phosphate. ATP + 3-Phospho-D-glycerate <=> ADP + 3-Phospho-D-glyceroyl phosphate (R01512, EC 2.7.2.3). Catalysed by phosphoglycerate kinase: JWJ88_03835.
Step 3: 3-Phospho-D-glyceroyl phosphate => D-Glyceraldehyde 3-phosphate. D-Glyceraldehyde 3-phosphate + Orthophosphate + NAD+ <=> 3-Phospho-D-glyceroyl phosphate + NADH + H+ (R01061, EC 1.2.1.12). Catalysed by glyceraldehyde 3-phosphate dehydrogenase (phosphorylating): gap (JWJ88_13905).
Step 4: D-Glyceraldehyde 3-phosphate <=> Glycerone phosphate (R01015, EC 5.3.1.1). Catalysed by triosephosphate isomerase (TIM): JWJ88_14180.
Step 5: D-Glyceraldehyde 3-phosphate + Glycerone phosphate => D-Fructose 1,6-bisphosphate. D-Fructose 1,6-bisphosphate <=> Glycerone phosphate + D-Glyceraldehyde 3-phosphate (R01068, EC 4.1.2.13). Catalysed by fructose-bisphosphate aldolase, class II: JWJ88_17730; fructose-bisphosphate aldolase, class I: JWJ88_03825.
Step 6: D-Fructose 1,6-bisphosphate => D-Fructose 6-phosphate. D-Fructose 1,6-bisphosphate + H2O <=> D-Fructose 6-phosphate + Orthophosphate (R00762, EC 3.1.3.11). Catalysed by fructose-1,6-bisphosphatase I: JWJ88_17715; fructose-1,6-bisphosphatase II / sedoheptulose-1,7-bisphosphatase: glpX (JWJ88_04040).
Step 7: D-Fructose 6-phosphate + D-Glyceraldehyde 3-phosphate <=> D-Erythrose 4-phosphate + D-Xylulose 5-phosphate (R01067, EC 2.2.1.1). Catalysed by transketolase: tkt (JWJ88_17725), tkt (JWJ88_06060).
Step 8: D-Erythrose 4-phosphate + Glycerone phosphate => Sedoheptulose 1,7-bisphosphate. Sedoheptulose 1,7-bisphosphate <=> Glycerone phosphate + D-Erythrose 4-phosphate (R01829, EC 4.1.2.13). Catalysed by fructose-bisphosphate aldolase, class II: JWJ88_17730; fructose-bisphosphate aldolase, class I: JWJ88_03825.
Step 9: From the product of step 7: D-Erythrose 4-phosphate + D-Fructose 6-phosphate => Sedoheptulose 7-phosphate + D-Glyceraldehyde 3-phosphate. Sedoheptulose 7-phosphate + D-Glyceraldehyde 3-phosphate <=> D-Erythrose 4-phosphate + D-Fructose 6-phosphate (R08575, EC 2.2.1.2). Catalysed by transaldolase: fsa (JWJ88_01465).
Step 10: From the product of step 8: Sedoheptulose 1,7-bisphosphate => Sedoheptulose 7-phosphate. Sedoheptulose 1,7-bisphosphate + H2O <=> Sedoheptulose 7-phosphate + Orthophosphate (R01845, EC 3.1.3.11, 3.1.3.37). Catalysed by fructose-1,6-bisphosphatase II / sedoheptulose-1,7-bisphosphatase: glpX.
Step 11: Sedoheptulose 7-phosphate + D-Glyceraldehyde 3-phosphate <=> D-Ribose 5-phosphate + D-Xylulose 5-phosphate (R01641, EC 2.2.1.1). Catalysed by transketolase: tkt.
Step 12: D-Ribose 5-phosphate <=> D-Ribulose 5-phosphate (R01056, EC 5.3.1.6). Catalysed by ribose 5-phosphate isomerase A: rpiA (JWJ88_16785).
Step 13: From the product of step 11: D-Xylulose 5-phosphate => D-Ribulose 5-phosphate. D-Ribulose 5-phosphate <=> D-Xylulose 5-phosphate (R01529, EC 5.1.3.1). Catalysed by ribulose-phosphate 3-epimerase: JWJ88_01095.
Step 14: D-Ribulose 5-phosphate => D-Ribulose 1,5-bisphosphate. ATP + D-Ribulose 5-phosphate <=> ADP + D-Ribulose 1,5-bisphosphate (R01523, EC 2.7.1.19). Catalysed by phosphoribulokinase: JWJ88_17720.

[CAM (Crassulacean acid metabolism), light (module M00169, complete in this genome)]
Step 1: (S)-Malate <=> Pyruvate + CO2. (S)-Malate + NADP+ <=> Pyruvate + CO2 + NADPH + H+ (R00216, EC 1.1.1.40). Catalysed by malate dehydrogenase (oxaloacetate-decarboxylating)(NADP+): JWJ88_07095, JWJ88_08325.
Step 2: Pyruvate => Phosphoenolpyruvate. ATP + Pyruvate + Orthophosphate <=> AMP + Phosphoenolpyruvate + Diphosphate (R00206, EC 2.7.9.1). Catalysed by pyruvate, orthophosphate dikinase: JWJ88_01890.

[Further reactions]
- Oxaloacetate => (S)-Malate. (S)-Malate + NAD+ <=> Oxaloacetate + NADH + H+ (R00342, EC 1.1.1.37). Catalysed by malate dehydrogenase: mdh (JWJ88_01985).
- Oxaloacetate => Phosphoenolpyruvate. ATP + Oxaloacetate <=> ADP + Phosphoenolpyruvate + CO2 (R00341, EC 4.1.1.49). Catalysed by phosphoenolpyruvate carboxykinase (ATP): JWJ88_13420.

[Modules complete in this genome]
- Reductive pentose phosphate cycle (Calvin cycle) (M00165)
- CAM (Crassulacean acid metabolism), light (M00169)
